Gibberellin signaling

Organism: Triticum dicoccoides
Source: Plant Reactome R-TDI-5679411; GO: gibberellin mediated signaling pathway (GO:0010476)

Inferred computationally, by protein orthology, from the curated rice pathway; names of forms and residue numbers follow that pathway's proteins.

Parent pathway: Hormone signaling, transport, and metabolism

Steps (the source gives no order; links and order are inferred where one step's product is used by another):

Reaction 1: GID1 binds GA4
Inputs: GA4 [cytosol] + Homologues of GID1 (LOC_Os05g33730) [cytosol]
Outputs: GA-GID1 complex [nucleoplasm]
Where:
  GA4 = gibberellin A4
  Homologues of GID1 (LOC_Os05g33730) = any of TRIDC1BG043370, TRIDC1AG038130
  GA-GID1 complex = complex of GA4, Homologues of GID1 (LOC_Os05g33730)
Followed by: step 3, step 2

Reaction 2: Transport of GA-GID1 complex to nucleus
Inputs: GA-GID1 complex
Outputs: GA-GID1 complex
Compartment: nucleoplasm
Followed by: step 3

Reaction 3: GA-GID1 complex binds SLR1/DELLA like
Inputs: GA-GID1 complex + Homologues of SLR1
Outputs: GID1-GA-DELLA complex
Compartment: nucleoplasm
Where:
  Homologues of SLR1 = any of LOC119286923, LOC119294785
  GID1-GA-DELLA complex = complex of GA-GID1 complex, Homologues of SLR1

Reaction 4: GID1-GA-DELLA/SLR1/GID2 polyubiquitination and degradation
Inputs: GID1-GA-DELLA/SLR1/ GID2 [nucleoplasm]
Outputs: polyubquitination and proteosomal degradation of DELLA/SLR1
Where:
  GID1-GA-DELLA/SLR1/ GID2 = complex of GID1-GA-DELLA complex, Ghost homologue of GID 2 (LOC_Os02g36974)

Reaction 5: IDD-like-regulated transcription
Inputs: Homologues of IDD like (LOC_Os01g39110)
Outputs: IDD induced transcription
Compartment: nucleoplasm
Activated by: Homologues of SLR1
Where:
  Homologues of IDD like (LOC_Os01g39110) = any of TRIDC3AG030770, TRIDC3BG035340

Reaction 6: JAZ induced repression of Jasmonic acid responsive transcription
Inputs: JAZ1 like [nucleoplasm]
Outputs: JAZ induced repression of Jasmonic acid responsive transcription
Where:
  JAZ1 like = any of Homologues of JAZ1 like (LOC_Os07g42370), LOC119309477
  Homologues of JAZ1 like (LOC_Os07g42370) = any of LOC119362989, TRIDC2AG021460

Reaction 7: PIF-like-regulated transcription
Inputs: Homologues of PIF like (LOC_Os03g56950)
Outputs: PIF regulated transcription
Compartment: nucleoplasm
Where:
  Homologues of PIF like (LOC_Os03g56950) = any of TRIDC5AG060800, TRIDC5BG064860

Reaction 8: BZR/BES-regulated transcription
Inputs: BZR/BES
Outputs: BZR regulated transcription
Compartment: nucleoplasm
Negative regulators: Homologues of SLR1
Where:
  BZR/BES = any of Homologues of BES like (LOC_Os07g39220), Homologues of BZR1 (LOC_Os01g10610), Homologues of BZR1 (LOC_Os02g13900)
  Homologues of BES like (LOC_Os07g39220) = any of TRIDC4AG039960, TRIDC2AG023960, TRIDC1AG054780
  Homologues of BZR1 (LOC_Os01g10610) = any of TRIDC3AG017440, TRIDC3BG022230
  Homologues of BZR1 (LOC_Os02g13900) = any of TRIDC6BG059240, TRIDC6AG050670

Genes (18): LOC119286923, LOC119294785, LOC119309477, LOC119362989, TRIDC1AG038130, TRIDC1AG054780, TRIDC1BG043370, TRIDC2AG021460, TRIDC2AG023960, TRIDC3AG017440, TRIDC3AG030770, TRIDC3BG022230, TRIDC3BG035340, TRIDC4AG039960, TRIDC5AG060800, TRIDC5BG064860, TRIDC6AG050670, TRIDC6BG059240